Naphthalene degradation - Vibrio vulnificus 93U204
KEGG pathway vvl00626
Organism: Vibrio vulnificus 93U204 (Prokaryotes > Bacteria > other Gammaproteobacteria > Vibrio)
Projected from a reference pathway through KEGG orthologs, so not all of it need apply to this organism.
Class: Metabolism > Xenobiotics biodegradation and metabolism

Reactions
1-Hydroxymethylnaphthalene => 1-Naphthaldehyde. 1-Hydroxymethylnaphthalene + NAD+ <=> 1-Naphthaldehyde + NADH + H+ (R06917, EC 1.1.1.1). Catalysed by acetaldehyde dehydrogenase / alcohol dehydrogenase: VV93_v1c10950; alcohol dehydrogenase: VV93_v1c19160, VV93_v1c35340.
(2-Naphthyl)methanol => 2-Naphthaldehyde. (2-Naphthyl)methanol + NAD+ <=> 2-Naphthaldehyde + NADH + H+ (R06927, EC 1.1.1.1). Catalysed by acetaldehyde dehydrogenase / alcohol dehydrogenase: VV93_v1c10950; alcohol dehydrogenase: VV93_v1c19160, VV93_v1c35340.

Compounds on the reference map, across all species
Catechol; Succinyl-CoA; 2,5-Dihydroxybenzoate; Salicylate; Naphthalene; (2-Naphthyl)methanol; 2,3-Dihydroxytoluene; Naphthalene-1,2-diol; 1-Hydroxy-2-naphthoate; cis-1,2-Dihydronaphthalene-1,2-diol; Salicylaldehyde; trans-o-Hydroxybenzylidenepyruvate; 2-Hydroxychromene-2-carboxylate; 4-Methylcatechol; 1-Methylnaphthalene; cis-1,2-Dihydroxy-1,2-dihydro-8-methylnaphthalene; 1,2-Dihydroxy-8-methylnaphthalene; 2-Hydroxy-8-methylchromene-2-carboxylate; 2-Hydroxy-3-methylbenzalpyruvate; 3-Methylsalicylaldehyde; 3-Methylsalicylate; 1-Hydroxymethylnaphthalene; 1-Naphthaldehyde; 1-Naphthoic acid; cis-1,2-Dihydroxy-1,2-dihydro-8-carboxynaphthalene; 1,2-Dihydroxy-8-carboxynaphthalene; 2-Carboxy-2-hydroxy-8-carboxychromene; 2-Hydroxy-3-carboxybenzalpyruvate; 3-Formylsalicylic acid; 2-Hydroxyisophthalic acid; 2-Methylnaphthalene; 2-Naphthaldehyde; 4-Formylsalicylic acid; 2-Naphthoic acid; cis-1,2-Dihydroxy-1,2-dihydro-7-methylnaphthalene; 4-Methylsalicylate; cis-1,2-Dihydroxy-1,2-dihydro-7-hydroxymethylnaphthalene; 1,2-Dihydroxy-7-hydroxymethylnaphthalene; 2-Hydroxy-7-hydroxymethylchromene-2-carboxylate; 2-Hydroxy-4-hydroxymethylbenzalpyruvate; 4-Hydroxymethylsalicylaldehyde; 4-Hydroxymethylsalicylate; 4-Hydroxymethylcatechol; 5,6,7,8-Tetrahydro-2-naphthoic acid; cis-2-Carboxycyclohexyl-acetic acid; Decahydro-2-naphthoic acid; Tetralin; 2-Naphtylmethylsuccinic acid; Naphthyl-2-methyl-succinyl-CoA; Naphthyl-2-methylene-succinyl-CoA; Naphthyl-2-hydroxymethyl-succinyl CoA; Naphthyl-2-oxomethyl-succinyl-CoA; 2-Naphthoyl-CoA; 1,6-Naphthalenedisulfonic acid; 2,6-Naphthalenedisulfonic acid; 1,2-Dihydroxynaphthalene-6-sulfonate; (Z)-4-(2-Hydroxy-5-sulfonatophenyl)-2-oxo-3-butenoate; 5-Sulfosalicylate; 1-Naphthalenesulfonic acid; 2-Naphthalenesulfonic acid

Related pathways
Tyrosine metabolism; Benzoate degradation
